A KEGG organism pathway
Organism: Gordonia amarae (Prokaryotes > Bacteria > Actinomycetota > Gordonia)
Derived from the reference map by orthology, which does not show that the pathway is active here.
Only part of this genome's gene assignments is listed here.

Reactions
  cis-4-Hydroxy-D-proline => 1-Pyrroline-4-hydroxy-2-carboxylate. cis-4-Hydroxy-D-proline + Acceptor <=> 1-Pyrroline-4-hydroxy-2-carboxylate + Reduced acceptor (R11428, EC 1.5.99.-). Catalysed by D-hydroxyproline dehydrogenase subunit beta: GII34_11220.
  1-Pyrroline-4-hydroxy-2-carboxylate => 2,5-Dioxopentanoate. 1-Pyrroline-4-hydroxy-2-carboxylate + H2O <=> 2,5-Dioxopentanoate + Ammonia (R02280, EC 3.5.4.22). Catalysed by 1-pyrroline-4-hydroxy-2-carboxylate deaminase: GII34_11240.
  D-Arginine => 5-Guanidino-2-oxopentanoate. D-Arginine + Acceptor + H2O <=> 5-Guanidino-2-oxopentanoate + Ammonia + Reduced acceptor (R11018, EC 1.4.99.6). Catalysed by D-arginine dehydrogenase: GII34_22110.
  L-Alanine <=> D-Alanine (R00401, EC 5.1.1.1). Catalysed by alanine racemase: GII34_07375.
  D-Alanine => D-Alanyl-D-alanine. ATP + 2 D-Alanine <=> ADP + Orthophosphate + D-Alanyl-D-alanine (R01150, EC 6.3.2.4). Catalysed by D-alanine-D-alanine ligase: GII34_21495.
  D-Glutamine => D-Glutamate. D-Glutamine + H2O <=> D-Glutamate + Ammonia (R01579, EC 3.5.1.2). Catalysed by glutaminase: glsA (GII34_08740); phosphoribosylformylglycinamidine synthase subunit PurQ / glutaminase: purQ (GII34_03250).
  D-Glutamate => UDP-N-acetylmuramoyl-L-alanyl-D-glutamate. ATP + UDP-N-acetylmuramoyl-L-alanine + D-Glutamate <=> ADP + Orthophosphate + UDP-N-acetylmuramoyl-L-alanyl-D-glutamate (R02783, EC 6.3.2.9). Catalysed by UDP-N-acetylmuramoylalanine--D-glutamate ligase: murD (GII34_14320).
  N-Acetyl-D-glutamate <=> N-Acetyl-L-glutamate (R13097, EC 5.1.1.25). Catalysed by L-Ala-D/L-Glu epimerase / N-acetyl-D-glutamate racemase: GII34_20370.
  L-Glutamate <=> D-Glutamate (R00260, EC 5.1.1.3). Catalysed by glutamate racemase: GII34_08850.
  L-Proline <=> D-Proline (R01255, EC 5.1.1.4). Catalysed by proline racemase: GII34_11180, GII34_11225.
  LL-2,6-Diaminoheptanedioate <=> meso-2,6-Diaminoheptanedioate (R02735, EC 5.1.1.7). Catalysed by diaminopimelate epimerase: GII34_10270.
  meso-2,6-Diaminoheptanedioate => L-Lysine. meso-2,6-Diaminoheptanedioate <=> L-Lysine + CO2 (R00451, EC 4.1.1.20). Catalysed by diaminopimelate decarboxylase: lysA (GII34_08530).

The pathway described above: D-Amino acid metabolism - Gordonia amarae
KEGG pathway gam00470
Class: Metabolism > Metabolism of other amino acids
